Ubiquinone and other terpenoid-quinone biosynthesis - Bartonella schoenbuchensis
KEGG pathway bsch00130
Organism: Bartonella schoenbuchensis (Prokaryotes > Bacteria > Alphaproteobacteria > Bartonella)
Projected from a reference pathway through KEGG orthologs, so not all of it need apply to this organism.
Only part of this genome's gene assignments is listed here.
Class: Metabolism > Metabolism of cofactors and vitamins

[Ubiquinone biosynthesis, prokaryotes, chorismate (+ polyprenyl-PP) => ubiquinol (module M00117, partly present)]
Step 1: Chorismate <=> 4-Hydroxybenzoate. 4-Hydroxybenzoate + Pyruvate <=> Chorismate (R01302, EC 4.1.3.40). Catalysed by chorismate lyase: ubiC (AAJP84_00450).
Step 2: 4-Hydroxybenzoate + all-trans-Polyprenyl diphosphate => 4-Hydroxy-3-polyprenylbenzoate. all-trans-Polyprenyl diphosphate + 4-Hydroxybenzoate <=> 4-Hydroxy-3-polyprenylbenzoate + Diphosphate (R05000, EC 2.5.1.39). Catalysed by 4-hydroxybenzoate polyprenyltransferase: ubiA (AAJP84_03640).
Step 3: 4-Hydroxy-3-polyprenylbenzoate => 2-Polyprenylphenol. Reaction R04985.
Step 4: 2-Polyprenylphenol => 2-Polyprenyl-6-hydroxyphenol. Reaction R08768.
Step 5: 2-Polyprenyl-6-hydroxyphenol => 2-Polyprenyl-6-methoxyphenol. 2-Polyprenyl-6-hydroxyphenol + S-Adenosyl-L-methionine <=> 2-Polyprenyl-6-methoxyphenol + S-Adenosyl-L-homocysteine (R08769, EC 2.1.1.222). Catalysed by 2-polyprenyl-6-hydroxyphenyl methylase / 3-demethylubiquinone-9 3-methyltransferase: ubiG (AAJP84_03760).
Step 6: 2-Polyprenyl-6-methoxyphenol => 2-Methoxy-6-all-trans-polyprenyl-1,4-benzoquinol. Reaction R12658.
Step 7: 2-Methoxy-6-all-trans-polyprenyl-1,4-benzoquinol => 5-Methoxy-2-methyl-3-(all-trans-polyprenyl)benzene-1,4-diol. S-Adenosyl-L-methionine + 2-Methoxy-6-all-trans-polyprenyl-1,4-benzoquinol <=> S-Adenosyl-L-homocysteine + 5-Methoxy-2-methyl-3-(all-trans-polyprenyl)benzene-1,4-diol (R09737, EC 2.1.1.201). Catalysed by demethylmenaquinone methyltransferase / 2-methoxy-6-polyprenyl-1,4-benzoquinol methylase: ubiE (AAJP84_05070).
Step 8: 5-Methoxy-2-methyl-3-(all-trans-polyprenyl)benzene-1,4-diol => 3-Demethylubiquinol. Reaction R12067.
Step 9: 3-Demethylubiquinol => Ubiquinol. S-Adenosyl-L-methionine + 3-Demethylubiquinol <=> S-Adenosyl-L-homocysteine + Ubiquinol (R12657, EC 2.1.1.64). Catalysed by 2-polyprenyl-6-hydroxyphenyl methylase / 3-demethylubiquinone-9 3-methyltransferase: ubiG.

[Further reactions]
  Demethylmenaquinol => Menaquinol. Demethylmenaquinol + S-Adenosyl-L-methionine <=> Menaquinol + S-Adenosyl-L-homocysteine (R09736, EC 2.1.1.163). Catalysed by demethylmenaquinone methyltransferase / 2-methoxy-6-polyprenyl-1,4-benzoquinol methylase: ubiE.
  2-Polyprenyl-6-methoxy-1,4-benzoquinone + S-Adenosyl-L-methionine <=> 2-Polyprenyl-3-methyl-6-methoxy-1,4-benzoquinone + S-Adenosyl-L-homocysteine (R08774). Catalysed by demethylmenaquinone methyltransferase / 2-methoxy-6-polyprenyl-1,4-benzoquinol methylase: ubiE.
